A KEGG organism pathway
Organism: Macaca fascicularis (crab-eating macaque) (Eukaryotes > Animals > Mammals > Primates)
Genes are placed on KEGG's reference pathway by orthology. The organism may not use every step.

[Reaction sequence 1]
1. N-Acylsphingosine => Galactosylceramide. UDP-alpha-D-galactose + N-Acylsphingosine <=> UDP + Galactosylceramide (R01500, EC 2.4.1.47). Catalysed by ceramide galactosyltransferase: UGT8 (102126400).
2. Galactosylceramide => Sulfatide. 3'-Phosphoadenylyl sulfate + Galactosylceramide <=> Adenosine 3',5'-bisphosphate + Sulfatide (R04017, EC 2.8.2.11). Catalysed by galactosylceramide sulfotransferase: GAL3ST1 (102117816).
3. New starting compound: 1-Alkyl-2-acylglycerol => Galactosyl-1-alkyl-2-acylglycerol. 1-Alkyl-2-acylglycerol + UDP-alpha-D-galactose <=> Galactosyl-1-alkyl-2-acylglycerol + UDP (R10804, EC 2.4.1.47). Catalysed by ceramide galactosyltransferase: UGT8.
4. Galactosyl-1-alkyl-2-acylglycerol => Seminolipid. 3'-Phosphoadenylyl sulfate + Galactosyl-1-alkyl-2-acylglycerol <=> Adenosine 3',5'-bisphosphate + Seminolipid (R10805, EC 2.8.2.11). Catalysed by galactosylceramide sulfotransferase: GAL3ST1.

[Further reactions]
1-(1-Alkenyl)-sn-glycero-3-phosphocholine => sn-Glycero-3-phosphocholine. 1-(1-Alkenyl)-sn-glycero-3-phosphocholine + H2O <=> Aldehyde + sn-Glycero-3-phosphocholine (R02745, EC 3.3.2.2). Catalysed by alkenylglycerophosphocholine hydrolase: 102126102, TMEM86A (102130127), 135968403.
sn-Glycero-3-phosphoethanolamine => 1-(1-Alkenyl)-sn-glycero-3-phosphoethanolamine. 1-(1-Alkenyl)-sn-glycero-3-phosphoethanolamine + H2O <=> Aldehyde + sn-Glycero-3-phosphoethanolamine (R03415, EC 3.3.2.2). Catalysed by alkenylglycerophosphocholine hydrolase: 102126102, TMEM86A, 135968403.
1-(1-Alkenyl)-sn-glycero-3-phosphoethanolamine => O-1-Alk-1-enyl-2-acyl-sn-glycero-3-phosphoethanolamine. Acyl-CoA + 1-(1-Alkenyl)-sn-glycero-3-phosphoethanolamine <=> CoA + O-1-Alk-1-enyl-2-acyl-sn-glycero-3-phosphoethanolamine (R04413, EC 2.3.1.121). Catalysed by lysophospholipid acyltransferase: LPCAT4 (102134967).
O-1-Alk-1-enyl-2-acyl-sn-glycero-3-phosphoethanolamine => 1-(1-Alkenyl)-sn-glycero-3-phosphoethanolamine. O-1-Alk-1-enyl-2-acyl-sn-glycero-3-phosphoethanolamine + H2O <=> 1-(1-Alkenyl)-sn-glycero-3-phosphoethanolamine + Carboxylate (R07379, EC 3.1.1.4). Catalysed by secretory phospholipase A2: PLA2G12A (102118348), 102120351, PLA2G2C (102130154), PLA2G12B (102131194), PLA2G2F (102131708), PLA2G2D (102132091), PLA2G5 (102132454), 102133993, PLA2G1B (102139488), PLA2G3 (102140858); phospholipase B1, membrane-associated: PLB1 (102133956); cytosolic phospholipase A2: 102142596, PLA2G4A (102143695), PLA2G4E (102143812), PLA2G4D (102144463), PLA2G4F (102146081); calcium-independent phospholipase A2: PLA2G6 (101926332); HRAS-like suppressor 3: PLAAT3 (102116906), PLAAT2 (123566748).
1-(1-Alkenyl)-sn-glycero-3-phosphoethanolamine => 1-(1-Alkenyl)-sn-glycerol. 1-(1-Alkenyl)-sn-glycero-3-phosphoethanolamine + H2O <=> 1-(1-Alkenyl)-sn-glycerol + Ethanolamine phosphate (R07380, EC 3.1.4.-). Catalysed by ectonucleotide pyrophosphatase/phosphodiesterase family member 6: ENPP6 (102140270).
1-(1-Alkenyl)-sn-glycero-3-phosphoethanolamine => 1-(1-Alkenyl)-sn-glycero-3-phosphate. 1-(1-Alkenyl)-sn-glycero-3-phosphoethanolamine + H2O <=> 1-(1-Alkenyl)-sn-glycero-3-phosphate + Ethanolamine (R07388, EC 3.1.4.39). Catalysed by ectonucleotide pyrophosphatase/phosphodiesterase family member 2: ENPP2 (102120051); lysophospholipase D: GDPD3 (102140631), GDPD1 (102144718).
O-1-Alk-1-enyl-2-acyl-sn-glycero-3-phosphoethanolamine <=> 1-Alkenyl-2-acylglycerol. O-1-Alk-1-enyl-2-acyl-sn-glycero-3-phosphoethanolamine + CMP <=> 1-Alkenyl-2-acylglycerol + CDP-ethanolamine (R07384, EC 2.7.8.1). Catalysed by ethanolaminephosphotransferase: SELENOI (102146812); choline/ethanolamine phosphotransferase: CEPT1 (101926162).
O-1-Alk-1-enyl-2-acyl-sn-glycero-3-phosphoethanolamine => 2-Acyl-1-(1-alkenyl)-sn-glycero-3-phosphate. O-1-Alk-1-enyl-2-acyl-sn-glycero-3-phosphoethanolamine + H2O <=> 2-Acyl-1-(1-alkenyl)-sn-glycero-3-phosphate + Ethanolamine (R07385, EC 3.1.4.4). Catalysed by phospholipase D1/2: PLD2 (102130012), PLD1 (102132109); phospholipase D3/4: PLD3 (101866889), PLD4 (102145104).
1-Alkyl-2-acetyl-sn-glycerol => 2-Acetyl-1-alkyl-sn-glycero-3-phosphocholine. CDP-choline + 1-Alkyl-2-acetyl-sn-glycerol <=> CMP + 2-Acetyl-1-alkyl-sn-glycero-3-phosphocholine (R04321, EC 2.7.8.2). Catalysed by diacylglycerol cholinephosphotransferase: CHPT1 (102122766); choline/ethanolamine phosphotransferase: CEPT1.
2-Acetyl-1-alkyl-sn-glycero-3-phosphocholine => 1-Organyl-2-lyso-sn-glycero-3-phosphocholine. 2-Acetyl-1-alkyl-sn-glycero-3-phosphocholine + H2O <=> 1-Organyl-2-lyso-sn-glycero-3-phosphocholine + Acetate (R04452, EC 3.1.1.47). Catalysed by platelet-activating factor acetylhydrolase: PAFAH2 (102126950), PLA2G7 (102141829); platelet-activating factor acetylhydrolase IB subunit alpha: PAFAH1B1 (101866353); platelet-activating factor acetylhydrolase IB subunit beta/gamma: PAFAH1B2 (101865769), 102116845, PAFAH1B3 (102145144).
1-Organyl-2-lyso-sn-glycero-3-phosphocholine => 2-Acetyl-1-alkyl-sn-glycero-3-phosphocholine. Acetyl-CoA + 1-Organyl-2-lyso-sn-glycero-3-phosphocholine <=> CoA + 2-Acetyl-1-alkyl-sn-glycero-3-phosphocholine (R03437, EC 2.3.1.67). Catalysed by lysophosphatidylcholine acyltransferase / lyso-PAF acetyltransferase: LPCAT2 (102125601), LPCAT1 (102143549); lysophospholipid acyltransferase: LPCAT4.
1-Organyl-2-lyso-sn-glycero-3-phosphocholine => 1-Radyl-2-acyl-sn-glycero-3-phosphocholine. Acyl-CoA + 1-Organyl-2-lyso-sn-glycero-3-phosphocholine <=> CoA + 1-Radyl-2-acyl-sn-glycero-3-phosphocholine (R03438, EC 2.3.1.23). Catalysed by lysophosphatidylcholine acyltransferase / lyso-PAF acetyltransferase: LPCAT2, LPCAT1.
1-Radyl-2-acyl-sn-glycero-3-phosphocholine => 1-Organyl-2-lyso-sn-glycero-3-phosphocholine. 1-Radyl-2-acyl-sn-glycero-3-phosphocholine + H2O <=> 1-Organyl-2-lyso-sn-glycero-3-phosphocholine + Carboxylate (R07387, EC 3.1.1.4). Catalysed by secretory phospholipase A2: PLA2G12A, 102120351, PLA2G2C, PLA2G12B, PLA2G2F, PLA2G2D, PLA2G5, 102133993, PLA2G1B, PLA2G3; phospholipase B1, membrane-associated: PLB1; cytosolic phospholipase A2: 102142596, PLA2G4A, PLA2G4E, PLA2G4D, PLA2G4F; calcium-independent phospholipase A2: PLA2G6; HRAS-like suppressor 3: PLAAT3, PLAAT2.
2-Acyl-1-alkyl-sn-glycero-3-phosphate => 1-Alkyl-2-acylglycerol. 2-Acyl-1-alkyl-sn-glycero-3-phosphate + H2O <=> 1-Alkyl-2-acylglycerol + Orthophosphate (R04162, EC 3.1.3.4). Catalysed by phospholipid phosphatase: PLPP2 (102126222), PLPP3 (102135864), PLPP1 (102145183).
1-Alkyl-2-acylglycerol => 1-Alkyl-2-acylglycerophosphoethanolamine. CDP-ethanolamine + 1-Alkyl-2-acylglycerol <=> CMP + 1-Alkyl-2-acylglycerophosphoethanolamine (R06364, EC 2.7.8.1). Catalysed by ethanolaminephosphotransferase: SELENOI; choline/ethanolamine phosphotransferase: CEPT1.
1-Alkyl-2-acylglycerophosphoethanolamine => O-1-Alk-1-enyl-2-acyl-sn-glycero-3-phosphoethanolamine. 1-Alkyl-2-acylglycerophosphoethanolamine + 2 Ferrocytochrome b5 + Oxygen + 2 H+ <=> O-1-Alk-1-enyl-2-acyl-sn-glycero-3-phosphoethanolamine + 2 Ferricytochrome b5 + 2 H2O (R04571, EC 1.14.19.77). Catalysed by plasmanylethanolamine desaturase: PEDS1 (101866901).
1-Alkyl-2-acylglycerol => 1-Radyl-2-acyl-sn-glycero-3-phosphocholine. 1-Alkyl-2-acylglycerol + CDP-choline <=> 1-Radyl-2-acyl-sn-glycero-3-phosphocholine + CMP (R07389, EC 2.7.8.2). Catalysed by diacylglycerol cholinephosphotransferase: CHPT1; choline/ethanolamine phosphotransferase: CEPT1.
Acylglycerone phosphate => O-Alkylglycerone phosphate. Acylglycerone phosphate + Long-chain alcohol <=> O-Alkylglycerone phosphate + Long-chain acid anion (R04311, EC 2.5.1.26). Catalysed by alkyldihydroxyacetonephosphate synthase: AGPS (102140514).

[Compounds on the reference map, across all species]
sn-Glycero-3-phosphocholine; Plasmenylcholine; sn-Glycero-3-phosphoethanolamine; 2-Acetyl-1-alkyl-sn-glycero-3-phosphate; 1-Alkyl-sn-glycerol; 1-Alkyl-2-acylglycerol; Acylglycerone phosphate; 1-Alkenyl-2-acylglycerol; O-Alkylglycerone phosphate; 1-Alkyl-2-acetyl-sn-glycerol; 1-Alkyl-sn-glycero-3-phosphate; 1-Organyl-2-lyso-sn-glycero-3-phosphocholine; 1-O-Alkyl-2-acetyl-3-acyl-sn-glycerol; 1-Alkyl-2-acylglycerophosphoethanolamine; 1-(1-Alkenyl)-sn-glycero-3-phosphocholine; 2-Acetyl-1-alkyl-sn-glycero-3-phosphocholine; 1-(1-Alkenyl)-sn-glycero-3-phosphoethanolamine; O-1-Alk-1-enyl-2-acyl-sn-glycero-3-phosphoethanolamine; 1-Radyl-2-acyl-sn-glycero-3-phosphocholine; 2-Acyl-1-alkyl-sn-glycero-3-phosphate; 1-(1-Alkenyl)-sn-glycerol; 1-(1-Alkenyl)-sn-glycero-3-phosphate; 2-Acyl-1-(1-alkenyl)-sn-glycero-3-phosphate; Seminolipid; Galactosyl-1-alkyl-2-acylglycerol

This pathway is Ether lipid metabolism - Macaca fascicularis (crab-eating macaque).
KEGG pathway mcf00565
Class: Metabolism > Lipid metabolism

[Modules complete in this genome]
Sulfoglycolipids biosynthesis, ceramide/1-alkyl-2-acylglycerol => sulfatide/seminolipid (M00067)

[Related pathways]
Glycerophospholipid metabolism

[References]
Nagan N and Zoeller RA. Plasmalogens: biosynthesis and functions. Prog Lipid Res 40:199-229 (2001) doi:10.1016/S0163-7827(01)00003-0
Montrucchio G et al. Role of platelet-activating factor in cardiovascular pathophysiology. Physiol Rev 80:1669-99 (2000) doi:10.1152/physrev.2000.80.4.1669
Sakagami H et al. Biochemical and molecular characterization of a novel choline-specific glycerophosphodiester phosphodiesterase belonging to the nucleotide pyrophosphatase/phosphodiesterase family. J Biol Chem 280:23084-93 (2005) doi:10.1074/jbc.M413438200
